One subsystem of Gut microbiome atlas model msp_0819, a genome-scale metabolic model of Candidatus Gastranaerophilales bacterium HUM 2 / Candidatus Melainabacteria bacterium MEL.A1 (metagenomic species pangenome msp_0819): 10 reactions.
The model file names no subsystems; reactions are grouped by the subsystem or pathway that their identifiers have in BiGG, VMH, KEGG or MetaCyc, so a group may be only a fragment of its pathway.

1. GTP 7,8-8,9-dihydrolase (pyrophosphate-forming), EC 3.5.4.25
   3 H2O + GTP => PPi + Formate + H+ + 2,5-Diamino-6-(5'-phosphoribosylamino)-4-pyrimidineone  (cytosol)

2. 2,5-Diamino-6-hydroxy-4-(5-phosphoribosylamino)-pyrimidine, EC 3.5.4.26
   H2O + H+ + 2,5-Diamino-6-(5'-phosphoribosylamino)-4-pyrimidineone => NH3 + 5-Amino-6--5-phosphoribosylaminouracil  (cytosol)

3. 5-amino-6-(5-phosphoribitylamino)uracil:NADP+ 1'-oxidoreductase, EC 1.1.1.193
   NADPH + H+ + 5-Amino-6--5-phosphoribosylaminouracil => NADP + 5-Amino-6--5-phosphoribitylaminouracil  (cytosol)

4. pyrimidine phosphatase, EC 3.1.3.-
   H2O + 5-Amino-6--5-phosphoribitylaminouracil => Phosphate + H+ + 4--1-D-Ribitylamino-5-aminouracil  (cytosol)

5. 6,7-Dimethyl-8-(1-D-ribityl)lumazine:6,7-dimethyl-8-(1-D-ribityl), EC 2.5.1.9
   4--1-D-Ribitylamino-5-aminouracil + 3-4-dihydroxy-2-butanone4-phosphate <=> 2 H2O + Phosphate + H+ + 6-7-Dimethyl-8--1-D-ribityllumazine  (cytosol)

6. 6,7-Dimethyl-8-(1-D-ribityl)lumazine:6,7-dimethyl-8-(1-D-ribityl), EC 2.5.1.9
   2 6-7-Dimethyl-8--1-D-ribityllumazine => Riboflavin + 4--1-D-Ribitylamino-5-aminouracil  (cytosol)

7. ATP:riboflavin 5'-phosphotransferase, EC 2.7.1.26
   ATP + Riboflavin => ADP + FMN  (cytosol)

8. ATP:FMN adenylyltransferase, EC 2.7.7.2
   ATP + FMN => PPi + FAD  (cytosol)

9. Riboflavin-5-phosphate phosphohydrolase (acid optimum), EC 3.1.3.2
   H2O + FMN => Phosphate + H+ + Riboflavin  (cytosol)

10. 3,4-Dihydroxy-2-butanone 4-phosphate synthase, EC 4.1.99.12
   D-Ribulose5-phosphate => Formate + H+ + 3-4-dihydroxy-2-butanone4-phosphate  (cytosol)

Subsystem: Riboflavin metabolism